A KEGG organism pathway
Organism: Thermosphaera aggregans (Prokaryotes > Archaea > Thermoproteota > Thermosphaera)
The steps and any description are KEGG's general ones. This genome's genes are matched to them by orthology.

Reactions:
* CO2 + D-Ribulose 1,5-bisphosphate => 3-Phospho-D-glycerate. D-Ribulose 1,5-bisphosphate + CO2 + H2O <=> 2 3-Phospho-D-glycerate (R00024, EC 4.1.1.39). Catalysed by ribulose-bisphosphate carboxylase large chain: Tagg_0906.
* 3-Phospho-D-glycerate => 3-Phospho-D-glyceroyl phosphate. ATP + 3-Phospho-D-glycerate <=> ADP + 3-Phospho-D-glyceroyl phosphate (R01512, EC 2.7.2.3). Catalysed by phosphoglycerate kinase: Tagg_0302.
* 3-Phospho-D-glyceroyl phosphate => D-Glyceraldehyde 3-phosphate. D-Glyceraldehyde 3-phosphate + Orthophosphate + NAD+ <=> 3-Phospho-D-glyceroyl phosphate + NADH + H+ (R01061, EC 1.2.1.59). Catalysed by glyceraldehyde-3-phosphate dehydrogenase (NAD(P)+) (phosphorylating): Tagg_0301.
* 3-Phospho-D-glyceroyl phosphate => D-Glyceraldehyde 3-phosphate. D-Glyceraldehyde 3-phosphate + Orthophosphate + NADP+ <=> 3-Phospho-D-glyceroyl phosphate + NADPH + H+ (R01063, EC 1.2.1.59). Catalysed by glyceraldehyde-3-phosphate dehydrogenase (NAD(P)+) (phosphorylating): Tagg_0301.
* D-Glyceraldehyde 3-phosphate <=> Glycerone phosphate (R01015, EC 5.3.1.1). Catalysed by triosephosphate isomerase (TIM): Tagg_1240.
* D-Glyceraldehyde 3-phosphate + Glycerone phosphate => D-Fructose 1,6-bisphosphate. D-Fructose 1,6-bisphosphate <=> Glycerone phosphate + D-Glyceraldehyde 3-phosphate (R01068, EC 4.1.2.13). Catalysed by fructose-bisphosphate aldolase, class I: Tagg_0554.
* D-Erythrose 4-phosphate + Glycerone phosphate => Sedoheptulose 1,7-bisphosphate. Sedoheptulose 1,7-bisphosphate <=> Glycerone phosphate + D-Erythrose 4-phosphate (R01829, EC 4.1.2.13). Catalysed by fructose-bisphosphate aldolase, class I: Tagg_0554.
* D-Ribose 5-phosphate <=> D-Ribulose 5-phosphate (R01056, EC 5.3.1.6). Catalysed by ribose 5-phosphate isomerase A: Tagg_0673.

This pathway is Carbon fixation in photosynthetic organisms - Thermosphaera aggregans.
KEGG pathway tag00710
Class: Metabolism > Energy metabolism
